A KEGG organism pathway
Organism: Shewanella algae (Prokaryotes > Bacteria > other Gammaproteobacteria > Shewanella)
Derived from the reference map by orthology, which does not show that the pathway is active here.
Only part of this genome's gene assignments is listed here.

[Reactions]
* Ammonia => L-Glutamine. ATP + L-Glutamate + Ammonia <=> ADP + Orthophosphate + L-Glutamine (R00253, EC 6.3.1.2). Catalysed by glutamine synthetase: BS332_08830.
* L-Glutamate <=> Ammonia. L-Glutamate + NAD+ + H2O <=> 2-Oxoglutarate + Ammonia + NADH + H+ (R00243, EC 1.4.1.2). Catalysed by glutamate dehydrogenase: BS332_19300.
* Hydroxylamine => Ammonia. Ammonia + NAD+ + H2O <=> Hydroxylamine + NADH + H+ (R00143, EC 1.7.99.1). Catalysed by hydroxylamine reductase: BS332_01060.

The pathway described above: Nitrogen metabolism - Shewanella algae
KEGG pathway salg00910
Class: Metabolism > Energy metabolism
